One subsystem of AGORA2 Paeniclostridium sordellii W10, a genome-scale metabolic model of Paeniclostridium sordellii W10, version 2.01: 46 reactions and 24 genes.
Reactions are grouped by the subsystem they have in other AGORA2 strains.

1. CDP-glycerol polyglycerophosphate glycerophosphotransferase
   N-Acetyl-beta-D-mannosaminyl-1,4-N-acetyl-D- glucosaminyldiphosphoundecaprenol + 45 CDPglycerol <-> 45 CMP + 45 H+ + Prenol-45n teichoic acid  (cytoplasm)
   Genes: unknown gene and (Paeniclostridium_sordellii_W10__.RAST.CDS.2480 or Paeniclostridium_sordellii_W10__.RAST.CDS.3588)
   MetaNetX MNXR28650

2. D-alanine-polyphosphoribitol ligase
   45 D-alanine + 45 ATP + Prenol-45n teichoic acid -> 45 AMP + 45 H2O + 45 Diphosphate + Prenol-45n teichoic acid-alanine substituted  (cytoplasm)
   Genes: Paeniclostridium_sordellii_W10__.RAST.CDS.1020 and Paeniclostridium_sordellii_W10__.RAST.CDS.1022 and Paeniclostridium_sordellii_W10__.RAST.CDS.1019 and Paeniclostridium_sordellii_W10__.RAST.CDS.1018
   MetaNetX MNXR28649

3. Teichoic acid D-alanine substituted export
   Peptidoglycan polymer (n-1 subunits) + Prenol-45n teichoic acid-alanine substituted <-> glycerol teichoic acid (n=45), linked, D-ala substituted + Undecaprenyl phosphate  (cytoplasm)
   MetaNetX MNXR28654

4. UDP-N-acetylglucosamine:undecaprenylphosphate N-acetylglucosamine -1-phosphate transferase, EC 2.7.8.33
   UDP-N-acetyl-alpha-D-glucosamine(2-) + Undecaprenyl phosphate -> UMP + Undecaprenyl diphospho N-acetyl-glucosamine  (cytoplasm)
   MetaNetX MNXR81467

5. Minor teichoic acid synthesis (n=30)
   H2O + 30 UDP-N-acetyl-D-galactosamine(2-) + 30 UDPglucose <-> minor teichoic acid (acetylgalactosamine glucose phosphate, n=30) + 30 UDP + 30 UMP  (cytoplasm)
   MetaNetX MNXR84311

6. phospho-N-acetylmuramoyl-pentapeptide-transferase (gamma-glutamate), EC 2.7.8.13
   UDP-N-acetylmuramoyl-L-alanyl-gamma-D-glutamyl-L-lysyl-D-alanyl-D-alanine + Undecaprenyl phosphate -> Undecaprenyl-diphospho-N-acetylmuramoyl-L-alanyl-gamma-D-glutamyl-L-lysyl-D-alanyl-D-alanine + UMP  (cytoplasm)
   Genes: Paeniclostridium_sordellii_W10__.RAST.CDS.2558
   MetaNetX MNXR55822

7. UDP-N-acetylglucosamine-N-acetylmuramyl-(pentapeptide)pyrophosphoryl-undecaprenol N-acetylglucosamine transferase, EC 2.4.1.227
   Undecaprenyl-diphospho-N-acetylmuramoyl-L-alanyl-gamma-D-glutamyl-L-lysyl-D-alanyl-D-alanine + UDP-N-acetyl-alpha-D-glucosamine(2-) -> H+ + Undecaprenyl-diphospho-N-acetylmuramoyl-(N-acetylglucosamine)-L-alanyl-gamma-D-glutamyl-L-lysyl-D-alanyl-D-alanine + UDP  (cytoplasm)
   Genes: Paeniclostridium_sordellii_W10__.RAST.CDS.2561
   MetaNetX MNXR55984

8. phospho-N-acetylmuramoyl-pentapeptide-transferase (meso-2,6-diaminopimelate), EC 2.7.8.13
   Undecaprenyl phosphate + UDP-N-acetylmuramoyl-L-alanyl-D-glutamyl-meso-2,6-diaminopimeloyl-D-alanyl-D-alanine -> Undecaprenyl-diphospho-N-acetylmuramoyl-L-alanyl-D-glutamyl-meso-2,6-diaminopimeloyl-D-alanyl-D-alanine + UMP  (cytoplasm)
   Genes: Paeniclostridium_sordellii_W10__.RAST.CDS.2558
   MetaNetX MNXR4101

9. UDP-N-acetylglucosamine-N-acetylmuramyl-(pentapeptide)pyrophosphoryl-undecaprenol N-acetylglucosamine transferase, EC 2.4.1.227
   UDP-N-acetyl-alpha-D-glucosamine(2-) + Undecaprenyl-diphospho-N-acetylmuramoyl-L-alanyl-D-glutamyl-meso-2,6-diaminopimeloyl-D-alanyl-D-alanine -> H+ + Undecaprenyl-diphospho-N-acetylmuramoyl-(N-acetylglucosamine)-L-ala-D-glu-meso-2,6-diaminopimeloyl-D-ala-D-ala + UDP  (cytoplasm)
   Genes: Paeniclostridium_sordellii_W10__.RAST.CDS.2561
   MetaNetX MNXR55985

10. Peptidoglycan subunit synthesis
   Peptidoglycan polymer (n-1 subunits) + H+ + Undecaprenyl-diphospho-N-acetylmuramoyl-(N-acetylglucosamine)-L-ala-D-glu-meso-2,6-diaminopimeloyl-D-ala-D-ala -> Peptidoglycan polymer (n subunits) + CO2 + Undecaprenyl diphosphate  (cytoplasm)
   Genes: Paeniclostridium_sordellii_W10__.RAST.CDS.259 or Paeniclostridium_sordellii_W10__.RAST.CDS.3258 or Paeniclostridium_sordellii_W10__.RAST.CDS.1068
   MetaNetX MNXR67415

11. undecaprenyl-diphosphatase, EC 3.6.1.27
   H2O + Undecaprenyl diphosphate -> H+ + phosphate + Undecaprenyl phosphate  (cytoplasm)
   Genes: Paeniclostridium_sordellii_W10__.RAST.CDS.963
   MetaNetX MNXR55989

12. Teichoic acid glucose substituted export
   Peptidoglycan polymer (n-1 subunits) + Prenol-45n teichoic acid-glucose substituted <-> glycerol teichoic acid (n=45), linked, glucose substituted + Undecaprenyl phosphate  (cytoplasm)
   MetaNetX MNXR28653

13. Teichoic acid unsubstituted export
   Peptidoglycan polymer (n-1 subunits) + Prenol-45n teichoic acid <-> glycerol teichoic acid (n=45), linked, unsubstituted + Undecaprenyl phosphate  (cytoplasm)
   MetaNetX MNXR28652

14. Polyglycerol-phosphate alpha-glucosyltransferase
   Prenol-45n teichoic acid + 45 UDPglucose <-> 45 H+ + Prenol-45n teichoic acid-glucose substituted + 45 UDP  (cytoplasm)
   MetaNetX MNXR80491

15. glucosamine-1-phosphate N-acetyltransferase, EC 2.3.1.157
   Acetyl-CoA + D-Glucosamine 1-phosphate -> N-Acetyl-D-glucosamine 1-phosphate + CoA + H+  (cytoplasm)
   Genes: Paeniclostridium_sordellii_W10__.RAST.CDS.1348 and Paeniclostridium_sordellii_W10__.RAST.CDS.1348
   MetaNetX MNXR2417

16. 3-hydroxybutyryl-CoA dehydrogenase, EC 1.1.1.157
   3-hydroxyadipyl-CoA + NAD+ -> 2 H+ + NADH + 3-Oxoadipyl-CoA  (cytoplasm)

17. Hexadecanoyl(palmitoyl)-glycerol-3-phosphate O-acyltransferase
   Glycerol 3-phosphate + fa6coa,Iso-C16:0 CoA Isohexadecanoyl-CoA <-> 1-hexadecanoyl-sn-glycerol 3-phosphate + CoA  (cytoplasm)
   Genes: Paeniclostridium_sordellii_W10__.RAST.CDS.2582 and Paeniclostridium_sordellii_W10__.RAST.CDS.2635
   MetaNetX MNXR80496

18. phosphoglucosamine mutase, EC 5.4.2.10
   D-Glucosamine 1-phosphate <-> D-Glucosamine 6-phosphate  (cytoplasm)
   Genes: Paeniclostridium_sordellii_W10__.RAST.CDS.3760
   MetaNetX MNXR4183

19. Stearoyl-glycerol-3-phosphate O-acyltransferase
   Glycerol 3-phosphate + Stearoyl-CoA (n-C18:0CoA) -> 1-octadecanoyl-sn-glycerol 3-phosphate + CoA  (cytoplasm)
   Genes: Paeniclostridium_sordellii_W10__.RAST.CDS.2635 and Paeniclostridium_sordellii_W10__.RAST.CDS.2582
   MetaNetX MNXR92341

20. Tetradecanoyl-CoA(myristoyl)-glycerol-3-phosphate O-acyltransferase
   Glycerol 3-phosphate + Tetradecanoyl-CoA (n-C14:0CoA) <-> 1-tetradecanoyl-sn-glycerol 3-phosphate + CoA  (cytoplasm)
   Genes: Paeniclostridium_sordellii_W10__.RAST.CDS.2582 and Paeniclostridium_sordellii_W10__.RAST.CDS.2635
   MetaNetX MNXR28660

21. DTDP-4-Dehydrorhamnose 3, 5-Epimerase, EC 5.1.3.13
   dTDP-4-dehydro-6-deoxy-alpha-D-glucose(2-) -> dTDP-4-dehydro-6-deoxy-L-mannose(2-)  (cytoplasm)
   Genes: Paeniclostridium_sordellii_W10__.RAST.CDS.2500
   MetaNetX MNXR74752

22. myristoyl-lipoteichoic acid synthesis (n=24), linked, unsubstituted, EC 2.7.8.12
   24 CDPglycerol + Diglucosyl-1,2 dimyristoylglycerol <-> 24 CMP + 24 H+ + Myristoyllipoteichoic acid (n=24), linked, unsubstituted  (cytoplasm)
   Genes: Paeniclostridium_sordellii_W10__.RAST.CDS.2480 or Paeniclostridium_sordellii_W10__.RAST.CDS.3588
   MetaNetX MNXR28747

23. Myristoyl-lipoteichoic acid synthesis n=24 unlinked D-alanine substituted
   24 D-alanine + 24 ATP + Myristoyllipoteichoic acid (n=24), linked, unsubstituted -> 24 AMP + 24 H2O + Myristoyllipoteichoic acid (n=24), linked, D-alanine substituted + 24 Diphosphate  (cytoplasm)
   Genes: Paeniclostridium_sordellii_W10__.RAST.CDS.1022
   MetaNetX MNXR94336

24. palmitoyl-lipoteichoic acid synthesis (n=24), linked, unsubstituted, EC 2.7.8.12
   24 CDPglycerol + Diglucosyl-1,2 dipalmitoylglycerol <-> 24 CMP + 24 H+ + Palmitoyllipoteichoic acid (n=24), linked, unsubstituted  (cytoplasm)
   Genes: Paeniclostridium_sordellii_W10__.RAST.CDS.2480 or Paeniclostridium_sordellii_W10__.RAST.CDS.3588
   MetaNetX MNXR28746

25. Palmitoyl-lipoteichoic acid synthesis n=24 unlinked D-alanine substituted
   24 D-alanine + 24 ATP + Palmitoyllipoteichoic acid (n=24), linked, unsubstituted -> 24 AMP + 24 H2O + Palmitoyllipoteichoic acid (n=24), linked, D-alanine substituted + 24 Diphosphate  (cytoplasm)
   Genes: Paeniclostridium_sordellii_W10__.RAST.CDS.1022
   MetaNetX MNXR28773

26. stearoyl-lipoteichoic acid synthesis (n=24), linked, unsubstituted, EC 2.7.8.12
   24 CDPglycerol + Diglucosyl-1,2 distearoylglycerol <-> 24 CMP + 24 H+ + Stearoyllipoteichoic acid (n=24), linked, unsubstituted  (cytoplasm)
   Genes: Paeniclostridium_sordellii_W10__.RAST.CDS.3588 or Paeniclostridium_sordellii_W10__.RAST.CDS.2480
   MetaNetX MNXR28748

27. Stearoyl-lipoteichoic acid synthesis n=24 unlinked D-alanine substituted
   24 D-alanine + 24 ATP + Stearoyllipoteichoic acid (n=24), linked, unsubstituted -> 24 AMP + 24 H2O + 24 Diphosphate + Stearoyllipoteichoic acid (n=24), linked, D-alanine substituted  (cytoplasm)
   Genes: Paeniclostridium_sordellii_W10__.RAST.CDS.1022
   MetaNetX MNXR28775

28. anteisopentadecanoyl-lipoteichoic acid synthesis (n=24), linked, unsubstituted, EC 2.7.8.12
   24 CDPglycerol + Diglucosyl-1,2 dianteisopentadecanoylglycerol <-> Anteisopentadecanoyllipoteichoic acid (n=24), linked, unsubstituted + 24 CMP + 24 H+  (cytoplasm)
   Genes: Paeniclostridium_sordellii_W10__.RAST.CDS.2480 or Paeniclostridium_sordellii_W10__.RAST.CDS.3588
   MetaNetX MNXR28753

29. Anteisopentadecanoyl-lipoteichoic acid synthesis n=24 unlinked D-alanine substituted
   Anteisopentadecanoyllipoteichoic acid (n=24), linked, unsubstituted + 24 D-alanine + 24 ATP -> Anteisopentadecanoyllipoteichoic acid (n=24), linked, D-alanine substituted + 24 AMP + 24 H2O + 24 Diphosphate  (cytoplasm)
   Genes: Paeniclostridium_sordellii_W10__.RAST.CDS.1022
   MetaNetX MNXR80543

30. anteisoheptadecanoyl-lipoteichoic acid synthesis (n=24), linked, unsubstituted, EC 2.7.8.12
   24 CDPglycerol + Diglucosyl-1,2 dianteisoheptadecanoylglycerol <-> Anteisoheptadecanoyllipoteichoic acid (n=24), linked, unsubstituted + 24 CMP + 24 H+  (cytoplasm)
   Genes: Paeniclostridium_sordellii_W10__.RAST.CDS.2480 or Paeniclostridium_sordellii_W10__.RAST.CDS.3588
   MetaNetX MNXR28750

31. Anteisoheptadecanoyl-lipoteichoic acid synthesis n=24 unlinked D-alanine substituted
   Anteisoheptadecanoyllipoteichoic acid (n=24), linked, unsubstituted + 24 D-alanine + 24 ATP -> Anteisoheptadecanoyllipoteichoic acid (n=24), linked, D-alanine substituted + 24 AMP + 24 H2O + 24 Diphosphate  (cytoplasm)
   Genes: Paeniclostridium_sordellii_W10__.RAST.CDS.1022
   MetaNetX MNXR28777

32. isotetradecanoyl-lipoteichoic acid synthesis (n=24), linked, unsubstituted, EC 2.7.8.12
   24 CDPglycerol + Diglucosyl-1,2 diisotetradecanoylglycerol <-> 24 CMP + 24 H+ + Isotetradecanoyllipoteichoic acid (n=24), linked, unsubstituted  (cytoplasm)
   Genes: Paeniclostridium_sordellii_W10__.RAST.CDS.2480 or Paeniclostridium_sordellii_W10__.RAST.CDS.3588
   MetaNetX MNXR28751

33. Isotetradecanoyl-lipoteichoic acid synthesis n=24 unlinked D-alanine substituted
   24 D-alanine + 24 ATP + Isotetradecanoyllipoteichoic acid (n=24), linked, unsubstituted -> 24 AMP + 24 H2O + Isotetradecanoyllipoteichoic acid (n=24), linked, D-alanine substituted + 24 Diphosphate  (cytoplasm)
   Genes: Paeniclostridium_sordellii_W10__.RAST.CDS.1022
   MetaNetX MNXR28778

34. isopentadecanoyl-lipoteichoic acid synthesis (n=24), linked, unsubstituted, EC 2.7.8.12
   24 CDPglycerol + Diglucosyl-1,2 diisopentadecanoylglycerol <-> 24 CMP + 24 H+ + Isopentadecanoyllipoteichoic acid (n=24), linked, unsubstituted  (cytoplasm)
   Genes: Paeniclostridium_sordellii_W10__.RAST.CDS.3588 or Paeniclostridium_sordellii_W10__.RAST.CDS.2480
   MetaNetX MNXR28752

35. Isopentadecanoyl-lipoteichoic acid synthesis n=24 unlinked D-alanine substituted
   24 D-alanine + 24 ATP + Isopentadecanoyllipoteichoic acid (n=24), linked, unsubstituted -> 24 AMP + 24 H2O + Isopentadecanoyllipoteichoic acid (n=24), linked, D-alanine substituted + 24 Diphosphate  (cytoplasm)
   Genes: Paeniclostridium_sordellii_W10__.RAST.CDS.1022
   MetaNetX MNXR28779

36. isohexadecanoyl-lipoteichoic acid synthesis (n=24), linked, unsubstituted, EC 2.7.8.12
   24 CDPglycerol + Diglucosyl-1,2 diisohexadecanoylglycerol <-> 24 CMP + 24 H+ + Isohexadecanoyllipoteichoic acid (n=24), linked, unsubstituted  (cytoplasm)
   Genes: Paeniclostridium_sordellii_W10__.RAST.CDS.3588 or Paeniclostridium_sordellii_W10__.RAST.CDS.2480
   MetaNetX MNXR28754

37. Isohexadecanoyl-lipoteichoic acid synthesis n=24 unlinked D-alanine substituted
   24 D-alanine + 24 ATP + Isohexadecanoyllipoteichoic acid (n=24), linked, unsubstituted -> 24 AMP + 24 H2O + Isohexadecanoyllipoteichoic acid (n=24), linked, D-alanine substituted + 24 Diphosphate  (cytoplasm)
   Genes: Paeniclostridium_sordellii_W10__.RAST.CDS.1022
   MetaNetX MNXR28781

38. isoheptadecanoyl-lipoteichoic acid synthesis (n=24), linked, unsubstituted, EC 2.7.8.12
   24 CDPglycerol + Diglucosyl-1,2 diisoheptadecanoylglycerol <-> 24 CMP + 24 H+ + Isoheptadecanoyllipoteichoic acid (n=24), linked, unsubstituted  (cytoplasm)
   Genes: Paeniclostridium_sordellii_W10__.RAST.CDS.3588 or Paeniclostridium_sordellii_W10__.RAST.CDS.2480
   MetaNetX MNXR28749

39. Isoheptadecanoyl-lipoteichoic acid synthesis n=24 unlinked D-alanine substituted
   24 D-alanine + 24 ATP + Isoheptadecanoyllipoteichoic acid (n=24), linked, unsubstituted -> 24 AMP + 24 H2O + Isoheptadecanoyllipoteichoic acid (n=24), linked, D-alanine substituted + 24 Diphosphate  (cytoplasm)
   Genes: Paeniclostridium_sordellii_W10__.RAST.CDS.1022
   MetaNetX MNXR28776

40. UDP-N-acetylenolpyruvoylglucosamine reductase, EC 1.1.1.158
   H+ + NADPH + UDP-N-acetyl-3-O-(1-carboxyvinyl)-D-glucosamine -> NADP+ + UDP-N-acetylmuramate  (cytoplasm)
   Genes: Paeniclostridium_sordellii_W10__.RAST.CDS.2777
   MetaNetX MNXR55988

41. UDP-N-acetylmuramoyl-L-alanine synthetase, EC 6.3.2.8
   L-alanine + ATP + UDP-N-acetylmuramate -> ADP + H+ + phosphate + UDP-N-acetylmuramoyl-L-alanine  (cytoplasm)
   Genes: Paeniclostridium_sordellii_W10__.RAST.CDS.1351
   MetaNetX MNXR55986

42. UDP-N-acetylmuramoyl-L-alanyl-D-glutamate synthetase, EC 6.3.2.9
   ATP + D-Glutamate + UDP-N-acetylmuramoyl-L-alanine -> ADP + H+ + phosphate + UDP-N-acetylmuramoyl-L-alanyl-D-glutamate  (cytoplasm)
   Genes: Paeniclostridium_sordellii_W10__.RAST.CDS.2559
   MetaNetX MNXR5205

43. UDP-N-acetylmuramoyl-L-alanyl-D-glutamyl-meso-2,6-diaminopimelate synthetase, EC 6.3.2.13
   meso-2,6-Diaminoheptanedioate + ATP + UDP-N-acetylmuramoyl-L-alanyl-D-glutamate -> ADP + H+ + phosphate + UDP-N-acetylmuramoyl-L-alanyl-D-gamma-glutamyl-meso-2,6-diaminopimelate  (cytoplasm)
   Genes: Paeniclostridium_sordellii_W10__.RAST.CDS.2547
   MetaNetX MNXR5186

44. UDP-N-acetylmuramoyl-L-alanyl-D-glutamyl-meso-2,6-diaminopimeloyl-D-alanyl-D-alanine synthetase, EC 6.3.2.15
   D-Alanyl-D-alanine + ATP + UDP-N-acetylmuramoyl-L-alanyl-D-gamma-glutamyl-meso-2,6-diaminopimelate -> ADP + H+ + phosphate + UDP-N-acetylmuramoyl-L-alanyl-D-glutamyl-meso-2,6-diaminopimeloyl-D-alanyl-D-alanine  (cytoplasm)
   MetaNetX MNXR5251

45. Undecaprenyl diphosphate synthase, EC 2.5.1.31
   Farnesyl diphosphate + 8 Isopentenyl diphosphate -> 8 Diphosphate + Undecaprenyl diphosphate  (cytoplasm)
   Genes: Paeniclostridium_sordellii_W10__.RAST.CDS.3060 or Paeniclostridium_sordellii_W10__.RAST.CDS.2515
   MetaNetX MNXR55990

46. URFGTT, EC 2.1.1.-
   2-Octaprenyl-6-methoxy-1,4-benzoquinone + S-Adenosyl-L-methionine -> 2-Octaprenyl-3-methyl-6-methoxy-1,4-benzoquinone + S-Adenosyl-L-homocysteine + H+  (cytoplasm)
   Genes: Paeniclostridium_sordellii_W10__.RAST.CDS.1133
   MetaNetX MNXR56039

Genes: Paeniclostridium_sordellii_W10__.RAST.CDS.1020, Paeniclostridium_sordellii_W10__.RAST.CDS.1022, Paeniclostridium_sordellii_W10__.RAST.CDS.1019, Paeniclostridium_sordellii_W10__.RAST.CDS.1018, Paeniclostridium_sordellii_W10__.RAST.CDS.2480, Paeniclostridium_sordellii_W10__.RAST.CDS.3588, Paeniclostridium_sordellii_W10__.RAST.CDS.1348, Paeniclostridium_sordellii_W10__.RAST.CDS.2582, Paeniclostridium_sordellii_W10__.RAST.CDS.2635, Paeniclostridium_sordellii_W10__.RAST.CDS.2558, Paeniclostridium_sordellii_W10__.RAST.CDS.259, Paeniclostridium_sordellii_W10__.RAST.CDS.3258, Paeniclostridium_sordellii_W10__.RAST.CDS.1068, Paeniclostridium_sordellii_W10__.RAST.CDS.3760, Paeniclostridium_sordellii_W10__.RAST.CDS.2500, Paeniclostridium_sordellii_W10__.RAST.CDS.2547, Paeniclostridium_sordellii_W10__.RAST.CDS.2561, Paeniclostridium_sordellii_W10__.RAST.CDS.2559, Paeniclostridium_sordellii_W10__.RAST.CDS.1351, Paeniclostridium_sordellii_W10__.RAST.CDS.2777, Paeniclostridium_sordellii_W10__.RAST.CDS.963, Paeniclostridium_sordellii_W10__.RAST.CDS.3060, Paeniclostridium_sordellii_W10__.RAST.CDS.2515, Paeniclostridium_sordellii_W10__.RAST.CDS.1133

Subsystem: Cell wall biosynthesis